A KEGG organism pathway
Organism: Micromonospora profundi (Prokaryotes > Bacteria > Actinomycetota > Micromonospora)
Genes are placed on KEGG's reference pathway by orthology. The organism may not use every step.

[Reactions]
  L-Glutamate => gamma-L-Glutamyl-L-cysteine. ATP + L-Glutamate + L-Cysteine <=> ADP + Orthophosphate + gamma-L-Glutamyl-L-cysteine (R00894, EC 6.3.2.2). Catalysed by glutamate---cysteine ligase: egtA (Q3V37_22430); glutamate---cysteine ligase / carboxylate-amine ligase: Q3V37_12000, Q3V37_23190, Q3V37_23235, Q3V37_23755.
  5-Oxoproline => L-Glutamate. ATP + 5-Oxoproline + 2 H2O <=> ADP + Orthophosphate + L-Glutamate (R00251, EC 3.5.2.9). Catalysed by 5-oxoprolinase (ATP-hydrolysing) subunit A: Q3V37_06420.
  Glutathione => Glutathione disulfide. Hydrogen peroxide + 2 Glutathione <=> Glutathione disulfide + 2 H2O (R00274, EC 1.11.1.9). Catalysed by glutathione peroxidase: Q3V37_15715.
  Glutathione => Cys-Gly + L-Glutamate. Glutathione + H2O <=> Cys-Gly + L-Glutamate (R00494, EC 3.4.19.13). Catalysed by gamma-glutamyltranspeptidase / glutathione hydrolase: Q3V37_24315.
  Cys-Gly => Glycine + L-Cysteine. Cys-Gly + H2O <=> L-Cysteine + Glycine (R00899, EC 3.4.11.1, 3.4.11.2). Catalysed by leucyl aminopeptidase: Q3V37_15370, Q3V37_03570; aminopeptidase N: pepN (Q3V37_13195), Q3V37_13495.
  Glutathione + L-Amino acid => (5-L-Glutamyl)-L-amino acid + Cys-Gly. Glutathione + L-Amino acid <=> Cys-Gly + (5-L-Glutamyl)-L-amino acid (R01262, EC 2.3.2.2). Catalysed by gamma-glutamyltranspeptidase / glutathione hydrolase: Q3V37_24315.
  R-S-Glutathione => R-S-Cysteinylglycine + L-Glutamate. R-S-Glutathione + H2O <=> R-S-Cysteinylglycine + L-Glutamate (R03916, EC 2.3.2.2). Catalysed by gamma-glutamyltranspeptidase / glutathione hydrolase: Q3V37_24315.
  R-S-Cysteinylglycine => S-Substituted L-cysteine + Glycine. R-S-Cysteinylglycine + H2O <=> S-Substituted L-cysteine + Glycine (R04951, EC 3.4.11.1, 3.4.11.2). Catalysed by leucyl aminopeptidase: Q3V37_15370, Q3V37_03570; aminopeptidase N: pepN, Q3V37_13495.
  NADP+ => NADPH. Isocitrate + NADP+ <=> 2-Oxoglutarate + CO2 + NADPH + H+ (R00267, EC 1.1.1.42). Catalysed by isocitrate dehydrogenase: Q3V37_11065.
  NADP+ => NADPH. 6-Phospho-D-gluconate + NADP+ <=> D-Ribulose 5-phosphate + CO2 + NADPH + H+ (R01528, EC 1.1.1.44). Catalysed by 6-phosphogluconate dehydrogenase: gnd (Q3V37_06960), gndA (Q3V37_13715).
  NADP+ => NADPH. beta-D-Glucose 6-phosphate + NADP+ <=> D-Glucono-1,5-lactone 6-phosphate + NADPH + H+ (R02736, EC 1.1.1.363, 1.1.1.49). Catalysed by glucose-6-phosphate 1-dehydrogenase: zwf (Q3V37_16620).
  Putrescine => Spermidine. S-Adenosylmethioninamine + Putrescine <=> 5'-Methylthioadenosine + Spermidine (R01920, EC 2.5.1.16). Catalysed by spermidine synthase: Q3V37_06290.
  Cadaverine => Aminopropylcadaverine. S-Adenosylmethioninamine + Cadaverine <=> 5'-Methylthioadenosine + Aminopropylcadaverine (R08359, EC 2.5.1.16). Catalysed by spermidine synthase: Q3V37_06290.

[Compounds on the reference map, across all species]
NADPH; NADP+; Acetyl-CoA; L-Glutamate; Glycine; Glutathione; Ascorbate; L-Ornithine; L-Cysteine; Glutathione disulfide; Putrescine; L-Amino acid; Spermidine; gamma-L-Glutamyl-L-cysteine; Spermine; RX; Cys-Gly; Cadaverine; 5-Oxoproline; Trypanothione; R-S-Glutathione; Trypanothione disulfide; Bis-gamma-glutamylcystine; (5-L-Glutamyl)-L-amino acid; Dehydroascorbate; S-Substituted L-cysteine; S-Substituted N-acetyl-L-cysteine; R-S-Cysteinylglycine; Glutathionylspermidine; Glutathionylspermine; Bis(glutathionyl)spermine; Bis(glutathionyl)spermine disulfide; Aminopropylcadaverine; Glutathionylaminopropylcadaverine; Homotrypanothione; Homotrypanothione disulfide; Tryparedoxin; Tryparedoxin disulfide

The pathway described above: Glutathione metabolism - Micromonospora profundi
KEGG pathway mprn00480
Class: Metabolism > Metabolism of other amino acids

[Related pathways]
  Arginine biosynthesis; Alanine, aspartate and glutamate metabolism; Cysteine and methionine metabolism; Taurine and hypotaurine metabolism; Cyanoamino acid metabolism
